Spermidine biosynthesis in Calderihabitans maritimus

Class: Amine and polyamine biosynthesis. Proteins placed by automatic annotation (unreviewed entries).

Sub-pathway: spermidine from putrescine
Step 1 of 1: spermidine synthase (EC 2.5.1.16). Genes: speE (KKC1_25160, A0A1Z5HV40)
  S-adenosyl 3-(methylsulfanyl)propylamine + putrescine = S-methyl-5'-thioadenosine + spermidine + H(+) [RHEA:12721]
